A KEGG organism pathway
Organism: Puccinia triticina (wheat leaf rust) (Eukaryotes > Fungi > Basidiomycetes > Pucciniomycetes)
Projected from a reference pathway through KEGG orthologs, so not all of it need apply to this organism.

Reaction sequence 1 (genes listed for only part of it)
(1) trans,trans-Farnesyl diphosphate => Presqualene diphosphate. 2 trans,trans-Farnesyl diphosphate <=> Diphosphate + Presqualene diphosphate (R00702, EC 2.5.1.21). Catalysed by farnesyl-diphosphate farnesyltransferase: PtA15_1A548.
(2) Presqualene diphosphate => Squalene. Presqualene diphosphate + NADPH + H+ <=> Diphosphate + Squalene + NADP+ (R02872, EC 2.5.1.21). Catalysed by farnesyl-diphosphate farnesyltransferase: PtA15_1A548.
(3) Squalene => (S)-2,3-Epoxysqualene. Squalene + Oxygen + [Reduced NADPH---hemoprotein reductase] <=> (S)-2,3-Epoxysqualene + [Oxidized NADPH---hemoprotein reductase] + H2O (R02874, EC 1.14.14.17). Catalysed by squalene monooxygenase: PtA15_16A79.
(4) (S)-2,3-Epoxysqualene <=> Lanosterol (R03199, EC 5.4.99.7). Catalysed by lanosterol synthase: PtA15_14A170, PtA15_9A541.
(5) Lanosterol => 4,4-Dimethyl-5alpha-cholesta-8,14,24-trien-3beta-ol. Lanosterol + 3 [Reduced NADPH---hemoprotein reductase] + 3 Oxygen <=> 4,4-Dimethyl-5alpha-cholesta-8,14,24-trien-3beta-ol + Formate + 3 [Oxidized NADPH---hemoprotein reductase] + 4 H2O (R05640, EC 1.14.14.154). Catalysed by sterol 14alpha-demethylase: PtA15_11A79.
(6) 4,4-Dimethyl-5alpha-cholesta-8,14,24-trien-3beta-ol => 14-Demethyllanosterol. 14-Demethyllanosterol + NADP+ <=> 4,4-Dimethyl-5alpha-cholesta-8,14,24-trien-3beta-ol + NADPH + H+ (R05639, EC 1.3.1.70). Catalysed by Delta14-sterol reductase: PtA15_6A318.
(7) 14-Demethyllanosterol => 4alpha-Methylzymosterol-4-carboxylate. 14-Demethyllanosterol + 6 Ferrocytochrome b5 + 3 Oxygen + 6 H+ <=> 4alpha-Methylzymosterol-4-carboxylate + 6 Ferricytochrome b5 + 4 H2O (R07509, EC 1.14.18.9). Catalysed by methylsterol monooxygenase: PtA15_5A42.
(8) 4alpha-Methylzymosterol-4-carboxylate => 3-Keto-4-methylzymosterol. 4alpha-Methylzymosterol-4-carboxylate + NADP+ <=> 3-Keto-4-methylzymosterol + NADPH + H+ + CO2 (R07494, EC 1.1.1.170). Catalysed by sterol-4alpha-carboxylate 3-dehydrogenase (decarboxylating): PtA15_14A139.
(9) 3-Keto-4-methylzymosterol => 4alpha-Methylzymosterol. 3-Keto-4-methylzymosterol + NADPH + H+ <=> 4alpha-Methylzymosterol + NADP+ (R07495, EC 1.1.1.270). Catalysed by 3-keto steroid reductase: PtA15_8A46.
(10) 4alpha-Methylzymosterol => 4alpha-Carboxy-5alpha-cholesta-8,24-dien-3beta-ol. 4alpha-Methylzymosterol + 6 Ferrocytochrome b5 + 3 Oxygen + 6 H+ <=> 4alpha-Carboxy-5alpha-cholesta-8,24-dien-3beta-ol + 6 Ferricytochrome b5 + 4 H2O (R12403, EC 1.14.18.9). Catalysed by methylsterol monooxygenase: PtA15_5A42.
(11) 4alpha-Carboxy-5alpha-cholesta-8,24-dien-3beta-ol => Zymosterone. 4alpha-Carboxy-5alpha-cholesta-8,24-dien-3beta-ol + NADP+ <=> Zymosterone + NADPH + H+ + CO2 (R12404, EC 1.1.1.170). Catalysed by sterol-4alpha-carboxylate 3-dehydrogenase (decarboxylating): PtA15_14A139.
(12) Zymosterone => Zymosterol. Zymosterone + NADPH + H+ <=> Zymosterol + NADP+ (R12405, EC 1.1.1.270). Catalysed by 3-keto steroid reductase: PtA15_8A46.
(13) Zymosterol => Fecosterol. S-Adenosyl-L-methionine + Zymosterol <=> S-Adenosyl-L-homocysteine + Fecosterol (R04427, EC 2.1.1.41). Catalysed by sterol 24-C-methyltransferase: PtA15_2A427, PtA15_2A801, PtA15_2A804.
(14) Fecosterol <=> Episterol (R07497). Catalysed by C-8 sterol isomerase: PtA15_2A81, PtA15_4A843.
(15) Episterol => 5-Dehydroepisterol. Episterol + 2 Ferrocytochrome b5 + Oxygen + 2 H+ <=> 5-Dehydroepisterol + 2 Ferricytochrome b5 + 2 H2O (R07491, EC 1.14.19.20). Catalysed by Delta7-sterol 5-desaturase: PtA15_16A275.
(16) 5-Dehydroepisterol => Ergosta-5,7,22,24(28)-tetraen-3beta-ol. Reaction R07506. No gene is listed for this step.
(17) Ergosta-5,7,22,24(28)-tetraen-3beta-ol => Ergosterol. Ergosterol + NADP+ <=> Ergosta-5,7,22,24(28)-tetraen-3beta-ol + NADPH + H+ (R05641, EC 1.3.1.71). Catalysed by Delta24(24(1))-sterol reductase: PtA15_10A546.
(18) Ergosterol => Vitamin D2. Ergosterol + hn <=> Vitamin D2 (R03677). Non-enzymatic.

Further reactions
* Cycloartenol => 24-Methylidenecycloartanol. Cycloartenol + S-Adenosyl-L-methionine <=> 24-Methylidenecycloartanol + S-Adenosyl-L-homocysteine (R07481, EC 2.1.1.41). Catalysed by sterol 24-C-methyltransferase: PtA15_2A427, PtA15_2A801, PtA15_2A804.
* Obtusifoliol => 4alpha-Methyl-5alpha-ergosta-8,14,24(28)-trien-3beta-ol. Obtusifoliol + 3 [Reduced NADPH---hemoprotein reductase] + 3 Oxygen <=> 4alpha-Methyl-5alpha-ergosta-8,14,24(28)-trien-3beta-ol + Formate + 3 [Oxidized NADPH---hemoprotein reductase] + 4 H2O (R05731, EC 1.14.14.154). Catalysed by sterol 14alpha-demethylase: PtA15_11A79.
* 4alpha-Methyl-5alpha-ergosta-8,14,24(28)-trien-3beta-ol => 4alpha-Methylfecosterol. 4alpha-Methyl-5alpha-ergosta-8,14,24(28)-trien-3beta-ol + NADPH + H+ <=> 4alpha-Methylfecosterol + NADP+ (R07483, EC 1.3.1.70). Catalysed by Delta14-sterol reductase: PtA15_6A318.
* Delta7-Avenasterol => 5-Dehydroavenasterol. Delta7-Avenasterol + 2 Ferrocytochrome b5 + Oxygen + 2 H+ <=> 5-Dehydroavenasterol + 2 Ferricytochrome b5 + 2 H2O (R07486, EC 1.14.19.20). Catalysed by Delta7-sterol 5-desaturase: PtA15_16A275.
* Lathosterol => 7-Dehydrocholesterol. Lathosterol + 2 Ferrocytochrome b5 + Oxygen + 2 H+ <=> 7-Dehydrocholesterol + 2 Ferricytochrome b5 + 2 H2O (R07215, EC 1.14.19.20). Catalysed by Delta7-sterol 5-desaturase: PtA15_16A275.
* Episterol => 5,7,24(28)-Ergostatrienol. Episterol + 2 Ferrocytochrome b5 + Oxygen + 2 H+ <=> 5,7,24(28)-Ergostatrienol + 2 Ferricytochrome b5 + 2 H2O (R07505). Catalysed by Delta7-sterol 5-desaturase: PtA15_16A275.
* Lanosterol => 4,4-Dimethyl-5alpha-cholesta-8,14,24-trien-3beta-ol. Lanosterol + 6 Reduced ferredoxin + 6 H+ + 3 Oxygen <=> 4,4-Dimethyl-5alpha-cholesta-8,14,24-trien-3beta-ol + Formate + 6 Oxidized ferredoxin + 4 H2O (R12323, EC 1.14.15.36). Catalysed by sterol 14alpha-demethylase: PtA15_11A79.
* Cholesterol <=> Cholesterol ester. Acyl-CoA + Cholesterol <=> CoA + Cholesterol ester (R01461, EC 2.3.1.26). Catalysed by sterol O-acyltransferase: PtA15_2A594.

The pathway described above: Steroid biosynthesis - Puccinia triticina (wheat leaf rust)
KEGG pathway ptrc00100
Class: Metabolism > Lipid metabolism
